AGORA2 Bacteroides xylanisolvens ERR2230097: genome-scale metabolic model of Bacteroides xylanisolvens ERR2230097 (version 2.01)
AGORA2 reconstructs the metabolism of human-associated microbes: drafts from KBase/ModelSEED refined with the DEMETER pipeline (Heinken et al. 2023, PMID 36658342).

The model has 1224 reactions, 1108 metabolites and 706 genes. Metabolites by compartment: cytosol 896, extracellular space 106, periplasm 106.

Subsystems (reactions, genes):
- Transport, periplasmatic: 212, 0
- Exchange/demand reaction: 117, 104
- Glycerophospholipid metabolism: 113, 28
- Fatty acid synthesis: 110, 16
- Nucleotide interconversion: 57, 33
- Lipopolysaccharide biosynthesis: 30, 13
- Glycolysis/gluconeogenesis: 27, 38
- Folate metabolism: 25, 24
- Valine, leucine, and isoleucine metabolism: 24, 13
- Arginine and proline metabolism: 21, 18
- Glycine, serine, alanine, and threonine metabolism: 20, 23
- Pentose phosphate pathway: 20, 24
- Fructose and mannose metabolism: 19, 28
- Cell wall biosynthesis: 19, 16
- Peptide metabolism: 18, 4
- Ubiquinone and other terpenoid-quinone biosynthesis: 18, 5
- Pyruvate metabolism: 16, 20
- Aminosugar metabolism: 16, 34
- Citric acid cycle: 16, 16
- Methionine and cysteine metabolism: 15, 16
- NAD metabolism: 15, 12
- Histidine metabolism: 15, 15
- Vitamin B6 metabolism: 13, 8
- Starch and sucrose metabolism: 13, 21
- Terpenoid backbone biosynthesis: 13, 8
- Pentose and glucuronate interconversions: 12, 13
- Purine synthesis: 12, 12
- Vitamin B2 metabolism: 12, 11
- Pyrimidine synthesis: 12, 18
- Reactions with no subsystem: 11, 4
- Phenylalanine metabolism: 11, 11
- Vitamin B12 metabolism: 10, 0
- CoA synthesis: 10, 9
- Alanine and aspartate metabolism: 10, 13
- Purine catabolism: 9, 10
- Tryptophan metabolism: 9, 8
- Pyrimidine catabolism: 9, 7
- Thiamine metabolism: 8, 8
- Lysine metabolism: 7, 4
- Urea cycle: 7, 6
- Heme synthesis: 7, 1
- Glutamate metabolism: 7, 12
- Propanoate metabolism: 6, 12
- Plant polysaccharide degradation: 5, 8
- Galactose metabolism: 5, 35
- Glyoxylate and dicarboxylate metabolism: 5, 5
- Inositol phosphate metabolism: 5, 5
- Beta-alanine metabolism: 4, 2
- Nucleotide salvage pathway: 4, 3
- Biotin metabolism: 4, 9
- Cholesterol metabolism: 4, 3
- Unassigned: 4, 8
- Fatty acid oxidation: 3, 8
- Butanoate metabolism: 3, 5
- Tyrosine metabolism: 3, 8
- Aminobenzoate degradation: 2, 4
- Glutathione metabolism: 2, 4
- Nucleotide sugar metabolism: 2, 2
- tRNA Charging: 2, 1
- Drug metabolism: 2, 0
- Oxidative phosphorylation: 2, 0
- Others: 2, 3
- Sulfur metabolism: 2, 3
- ROS detoxification: 2, 7
- Transport, extracellular: 1, 0
- Benzoate degradation: 1, 1
- Tetrahydrobiopterin metabolism: 1, 2
- Miscellaneous: 1, 1
- Squalene and cholesterol synthesis: 1, 2
- Lipoate metabolism: 1, 1